A KEGG organism pathway
Organism: Empedobacter haloabium (Prokaryotes > Bacteria > Betaproteobacteria > unclassified Telluria group)
Derived from the reference map by orthology, which does not show that the pathway is active here.

## Reaction sequence 1
1) Chorismate <=> 4-Hydroxybenzoate. 4-Hydroxybenzoate + Pyruvate <=> Chorismate (R01302, EC 4.1.3.40). Catalysed by chorismate lyase: E7V67_002740.
2) 4-Hydroxybenzoate + all-trans-Polyprenyl diphosphate => 4-Hydroxy-3-polyprenylbenzoate. all-trans-Polyprenyl diphosphate + 4-Hydroxybenzoate <=> 4-Hydroxy-3-polyprenylbenzoate + Diphosphate (R05000, EC 2.5.1.39). Catalysed by 4-hydroxybenzoate polyprenyltransferase: ubiA (E7V67_003795).
3) 4-Hydroxy-3-polyprenylbenzoate => 2-Polyprenylphenol. 2-Polyprenylphenol + CO2 <=> 4-Hydroxy-3-polyprenylbenzoate (R04985, EC 4.1.1.98). Catalysed by 4-hydroxy-3-polyprenylbenzoate decarboxylase: ubiD (E7V67_007765); flavin prenyltransferase: E7V67_026415.
4) 2-Polyprenylphenol => 2-Polyprenyl-6-hydroxyphenol. 2-Polyprenylphenol + NADPH + H+ + Oxygen <=> 2-Polyprenyl-6-hydroxyphenol + NADP+ + H2O (R08768, EC 1.14.13.240). Catalysed by 2-polyprenylphenol 6-hydroxylase: E7V67_023175.
5) 2-Polyprenyl-6-hydroxyphenol => 2-Polyprenyl-6-methoxyphenol. 2-Polyprenyl-6-hydroxyphenol + S-Adenosyl-L-methionine <=> 2-Polyprenyl-6-methoxyphenol + S-Adenosyl-L-homocysteine (R08769, EC 2.1.1.222). Catalysed by 2-polyprenyl-6-hydroxyphenyl methylase / 3-demethylubiquinone-9 3-methyltransferase: ubiG (E7V67_006370).
6) 2-Polyprenyl-6-methoxyphenol => 2-Methoxy-6-all-trans-polyprenyl-1,4-benzoquinol. 2-Polyprenyl-6-methoxyphenol + Oxygen <=> 2-Methoxy-6-all-trans-polyprenyl-1,4-benzoquinol + H2O (R12658, EC 1.14.13.-). Catalysed by 2-octaprenyl-6-methoxyphenol hydroxylase: E7V67_000735.
7) 2-Methoxy-6-all-trans-polyprenyl-1,4-benzoquinol => 5-Methoxy-2-methyl-3-(all-trans-polyprenyl)benzene-1,4-diol. S-Adenosyl-L-methionine + 2-Methoxy-6-all-trans-polyprenyl-1,4-benzoquinol <=> S-Adenosyl-L-homocysteine + 5-Methoxy-2-methyl-3-(all-trans-polyprenyl)benzene-1,4-diol (R09737, EC 2.1.1.201). Catalysed by demethylmenaquinone methyltransferase / 2-methoxy-6-polyprenyl-1,4-benzoquinol methylase: ubiE (E7V67_023810).
8) 5-Methoxy-2-methyl-3-(all-trans-polyprenyl)benzene-1,4-diol => 3-Demethylubiquinol. 5-Methoxy-2-methyl-3-(all-trans-polyprenyl)benzene-1,4-diol + Reduced acceptor + Oxygen <=> 3-Demethylubiquinol + Acceptor + H2O (R12067, EC 1.14.99.60). Catalysed by 3-demethoxyubiquinol 3-hydroxylase: coq7 (E7V67_003370).
9) 3-Demethylubiquinol => Ubiquinol. S-Adenosyl-L-methionine + 3-Demethylubiquinol <=> S-Adenosyl-L-homocysteine + Ubiquinol (R12657, EC 2.1.1.64). Catalysed by 2-polyprenyl-6-hydroxyphenyl methylase / 3-demethylubiquinone-9 3-methyltransferase: ubiG.

## Reaction sequence 2
1) Chorismate <=> 4-Hydroxybenzoate. Reaction R01302 (E7V67_002740), as in step 1 of reaction sequence 1.
2) 4-Hydroxybenzoate + all-trans-Polyprenyl diphosphate => 4-Hydroxy-3-polyprenylbenzoate. Reaction R05000 (ubiA), as in step 2 of reaction sequence 1.
3) 4-Hydroxy-3-polyprenylbenzoate => 2-Polyprenylphenol. Reaction R04985 (ubiD, E7V67_026415), as in step 3 of reaction sequence 1.
4) 2-Polyprenylphenol => 2-Polyprenyl-6-hydroxyphenol. 2-Polyprenylphenol + Prephenate + Acceptor <=> 2-Polyprenyl-6-hydroxyphenol + Phenylpyruvate + CO2 + Reduced acceptor (R13439, EC 1.97.1.15). Catalysed by 2-(all-trans-polyprenyl)phenol 6-hydroxylase (prephenate) UbiU: E7V67_014395; 2-(all-trans-polyprenyl)phenol 6-hydroxylase (prephenate) UbiV: E7V67_014390.
5) 2-Polyprenyl-6-hydroxyphenol => 2-Polyprenyl-6-methoxyphenol. Reaction R08769 (ubiG), as in step 5 of reaction sequence 1.
6) 2-Polyprenyl-6-methoxyphenol => 2-Methoxy-6-all-trans-polyprenyl-1,4-benzoquinol. 2-Polyprenyl-6-methoxyphenol + Prephenate + Acceptor <=> 2-Methoxy-6-all-trans-polyprenyl-1,4-benzoquinol + Phenylpyruvate + CO2 + Reduced acceptor (R13440, EC 1.97.1.15). Catalysed by 2-(all-trans-polyprenyl)phenol 6-hydroxylase (prephenate) UbiU: E7V67_014395; 2-(all-trans-polyprenyl)phenol 6-hydroxylase (prephenate) UbiV: E7V67_014390.
7) 2-Methoxy-6-all-trans-polyprenyl-1,4-benzoquinol => 5-Methoxy-2-methyl-3-(all-trans-polyprenyl)benzene-1,4-diol. Reaction R09737 (ubiE), as in step 7 of reaction sequence 1.
8) 5-Methoxy-2-methyl-3-(all-trans-polyprenyl)benzene-1,4-diol => 3-Demethylubiquinol. 5-Methoxy-2-methyl-3-(all-trans-polyprenyl)benzene-1,4-diol + Prephenate + Acceptor <=> 3-Demethylubiquinol + Phenylpyruvate + CO2 + Reduced acceptor (R13441, EC 1.97.1.15). Catalysed by 2-(all-trans-polyprenyl)phenol 6-hydroxylase (prephenate) UbiU: E7V67_014395; 2-(all-trans-polyprenyl)phenol 6-hydroxylase (prephenate) UbiV: E7V67_014390.
9) 3-Demethylubiquinol => Ubiquinol. Reaction R12657 (ubiG), as in step 9 of reaction sequence 1.

## Further reactions
  Chorismate <=> Isochorismate (R01717, EC 5.4.4.2). Catalysed by isochorismate synthase: E7V67_011010.
  Demethylmenaquinol => Menaquinol. Demethylmenaquinol + S-Adenosyl-L-methionine <=> Menaquinol + S-Adenosyl-L-homocysteine (R09736, EC 2.1.1.163). Catalysed by demethylmenaquinone methyltransferase / 2-methoxy-6-polyprenyl-1,4-benzoquinol methylase: ubiE.
  Phylloquinone => Phylloquinol. Phylloquinone + NADH + H+ <=> Phylloquinol + NAD+ (R03816, EC 1.6.5.2). Catalysed by NAD(P)H dehydrogenase (quinone): E7V67_000535; NAD(P)H dehydrogenase (quinone): wrbA (E7V67_012435), wrbA (E7V67_021700).
  Links 2-Polyprenyl-3-methyl-6-methoxy-1,4-benzoquinone and 2-Polyprenyl-3-methyl-5-hydroxy-6-methoxy-1,4-benzoquinone. 2-Polyprenyl-3-methyl-6-methoxy-1,4-benzoquinone + Reduced acceptor + Oxygen <=> 2-Polyprenyl-3-methyl-5-hydroxy-6-methoxy-1,4-benzoquinone + Acceptor + H2O (R08775, EC 1.14.13.-). Catalysed by 3-demethoxyubiquinol 3-hydroxylase: coq7.
  Menaquinone => Menaquinol. Menaquinone + H+ + NADH <=> Menaquinol + NAD+ (R02964, EC 1.6.5.2). Catalysed by NAD(P)H dehydrogenase (quinone): E7V67_000535; NAD(P)H dehydrogenase (quinone): wrbA.
  3-(4-Hydroxyphenyl)pyruvate => Homogentisate. 3-(4-Hydroxyphenyl)pyruvate + Oxygen <=> Homogentisate + CO2 (R02521, EC 1.13.11.27). Catalysed by 4-hydroxyphenylpyruvate dioxygenase: hppD (E7V67_024855).
  2-Polyprenyl-6-methoxyphenol + Oxygen <=> 2-Polyprenyl-6-methoxy-1,4-benzoquinone + H2O (R08773, EC 1.14.13.-). Catalysed by 2-octaprenyl-6-methoxyphenol hydroxylase: E7V67_000735.
  2-Polyprenyl-6-methoxy-1,4-benzoquinone + S-Adenosyl-L-methionine <=> 2-Polyprenyl-3-methyl-6-methoxy-1,4-benzoquinone + S-Adenosyl-L-homocysteine (R08774). Catalysed by demethylmenaquinone methyltransferase / 2-methoxy-6-polyprenyl-1,4-benzoquinol methylase: ubiE.

## Other genes on the map
  E7V67_014385: SCP2 sterol-binding domain-containing protein [K24843]

The pathway described above: Ubiquinone and other terpenoid-quinone biosynthesis - Empedobacter haloabium
KEGG pathway ehb00130
Class: Metabolism > Metabolism of cofactors and vitamins

Ubiquinone (UQ), also called coenzyme Q, and plastoquinone (PQ) are electron carriers in oxidative phosphorylation and photosynthesis, respectively. The quinoid nucleus of ubiquinone is derived from the shikimate pathway; 4-hydroxybenzoate is directly formed from chorismate in bacteria, while it can be formed from either chorismate or tyrosine in yeast. The following biosynthesis of terpenoid moiety involves reactions of prenylation, decarboxylation, and three hydroxylations alternating with three methylations. The order of these reactions are somewhat different between bacteria and yeast. Phylloquinone (vitamin K1), menaquinone (vitamin K2), and tocopherol (vitamin E) are fat-soluble vitamins. Phylloquinone is a compound present in all photosynthetic plants serving as a cofactor for photosystem I-mediated electron transport. Menaquinone is an obligatory component of the electron-transfer pathway in bacteria.

## Modules complete in this genome
  Ubiquinone biosynthesis, prokaryotes, chorismate (+ polyprenyl-PP) => ubiquinol (M00117)
  Ubiquinone biosynthesis, O2-independent, prokaryotes, chorismate (+ polyprenyl-PP) => ubiquinol (M00989)
